Myo-inositol biosynthesis in Himantopus himantopus

Class: Polyol metabolism. Proteins placed by automatic annotation (unreviewed entries).

Sub-pathway: myo-inositol from D-glucose 6-phosphate
Step 1 of 2: inositol-3-phosphate synthase (EC 5.5.1.4). Genes: Isyna1a (HIMHIM_R14984, A0A7L1LCZ7)
  D-glucose 6-phosphate = 1D-myo-inositol 3-phosphate [RHEA:10716]
Step 2 of 2: inositol-phosphate phosphatase (EC 3.1.3.25). Genes: Impa2 (HIMHIM_R04688, A0A7L1KIR7)
  a myo-inositol phosphate + H2O = myo-inositol + phosphate [RHEA:24056]

Not placed at a step:
Other members. Genes: Impa1 (HIMHIM_R13882, A0A7L1LDC3)
